MapMan bin: Protein translocation > mitochondrion > inner mitochondrion membrane TIM translocation system
Species: Glycine max
Database: MapMan bin assignment (MapMan store resource 533)
Identifier: 23.2.2
Parent bin: Protein translocation > mitochondrion
Child terms with annotated genes: Protein translocation > mitochondrion > inner mitochondrion membrane TIM translocation system > channel-forming component Tim23 (4); Protein translocation > mitochondrion > inner mitochondrion membrane TIM translocation system > channel-forming component Tim17 (3); Protein translocation > mitochondrion > inner mitochondrion membrane TIM translocation system > regulatory channel opening component Tim50 (2); Protein translocation > mitochondrion > inner mitochondrion membrane TIM translocation system > regulatory pre-protein sorting component Tim21 (3); Protein translocation > mitochondrion > inner mitochondrion membrane TIM translocation system > dual-localized regulatory component PRAT3/B14.7 (2); Protein translocation > mitochondrion > inner mitochondrion membrane TIM translocation system > accessory PAM module (12)

Protein translocation > mitochondrion > inner mitochondrion membrane TIM translocation system > channel-forming component Tim23 (4):
LOC100777112, LOC100779163, LOC100803835, LOC100813158

Protein translocation > mitochondrion > inner mitochondrion membrane TIM translocation system > channel-forming component Tim17 (3):
- LOC100783161 (mitochondrial import inner membrane translocase subunit TIM17-2)
- LOC100786221 (mitochondrial import inner membrane translocase subunit TIM17-2)
- LOC100786954 (mitochondrial import inner membrane translocase subunit TIM17-2)

Protein translocation > mitochondrion > inner mitochondrion membrane TIM translocation system > regulatory channel opening component Tim50 (2):
- LOC100775411 (mitochondrial import inner membrane translocase subunit TIM50-like)
- LOC100803155 (mitochondrial import inner membrane translocase subunit TIM50)

Protein translocation > mitochondrion > inner mitochondrion membrane TIM translocation system > regulatory pre-protein sorting component Tim21 (3):
LOC100815534 glyma.06g247300 LOC100779212

Protein translocation > mitochondrion > inner mitochondrion membrane TIM translocation system > dual-localized regulatory component PRAT3/B14.7 (2):
- LOC100499840 (uncharacterized LOC100499840)
- LOC100527715 (mitochondrial preprotein transporter B14.7-like)

Protein translocation > mitochondrion > inner mitochondrion membrane TIM translocation system > accessory PAM module (12):
- LOC100789034 (mitochondrial import inner membrane translocase subunit PAM16 like 2)
- LOC100796791 (heat shock 70 kDa protein, mitochondrial)
- LOC100804559 (Hsp 70 family protein)
- LOC100814039 (heat shock 70 kDa protein, mitochondrial)
- LOC100789361 (mitochondrial import inner membrane translocase subunit TIM14-1)
- LOC100811003 (heat shock 70 kDa protein, mitochondrial)
- LOC100500663 (uncharacterized LOC100500663)
- LOC100797160 (mitochondrial import inner membrane translocase subunit PAM16 like 2)
- LOC100808900 (mitochondrial import inner membrane translocase subunit TIM14-1)
- LOC100801305 (dnaJ homolog subfamily C member 15-like)
- glyma.02g080100
- LOC100784560 (mitochondrial import inner membrane translocase subunit TIM44-2)
